A KEGG organism pathway
Organism: Bradyrhizobium dasycarpae (Prokaryotes > Bacteria > Alphaproteobacteria > Bradyrhizobium)
Derived from the reference map by orthology, which does not show that the pathway is active here.
Only part of this genome's gene assignments is listed here.

[Genes]
* ACETMP_16070: putative colanic acid biosynthesis acetyltransferase [K03818; EC 2.3.1.-]

The pathway described above: Exopolysaccharide biosynthesis - Bradyrhizobium dasycarpae
KEGG pathway bdy00543
Class: Metabolism > Glycan biosynthesis and metabolism
